A KEGG organism pathway
Organism: Blastochloris tepida (Prokaryotes > Bacteria > Alphaproteobacteria > Blastochloris)
The steps and any description are KEGG's general ones. This genome's genes are matched to them by orthology.

Reactions:
* L-Tyrosine => L-Tyrosyl-tRNA(Tyr). ATP + L-Tyrosine + tRNA(Tyr) <=> AMP + Diphosphate + L-Tyrosyl-tRNA(Tyr) (R02918, EC 6.1.1.1). Catalysed by tyrosyl-tRNA synthetase: tyrS (BLTE_19350).
* L-Alanine => L-Alanyl-tRNA. ATP + L-Alanine + tRNA(Ala) <=> AMP + Diphosphate + L-Alanyl-tRNA (R03038, EC 6.1.1.7). Catalysed by alanyl-tRNA synthetase: alaS (BLTE_05510).
* L-Arginine => L-Arginyl-tRNA(Arg). ATP + L-Arginine + tRNA(Arg) <=> AMP + Diphosphate + L-Arginyl-tRNA(Arg) (R03646, EC 6.1.1.19). Catalysed by arginyl-tRNA synthetase: argS (BLTE_12190).
* L-Asparaginyl-tRNA(Asn) => L-Aspartyl-tRNA(Asn). L-Asparaginyl-tRNA(Asn) + L-Glutamate + Orthophosphate + ADP <=> L-Aspartyl-tRNA(Asn) + L-Glutamine + ATP + H2O (R04212, EC 6.3.5.6). Catalysed by aspartyl-tRNA(Asn)/glutamyl-tRNA(Gln) amidotransferase subunit A: gatA (BLTE_14490); aspartyl-tRNA(Asn)/glutamyl-tRNA(Gln) amidotransferase subunit B: gatB (BLTE_15770); aspartyl-tRNA(Asn)/glutamyl-tRNA(Gln) amidotransferase subunit C: gatC (BLTE_14480).
* L-Cysteine => L-Cysteinyl-tRNA(Cys). ATP + L-Cysteine + tRNA(Cys) <=> AMP + Diphosphate + L-Cysteinyl-tRNA(Cys) (R03650, EC 6.1.1.16). Catalysed by cysteinyl-tRNA synthetase: cysS (BLTE_11130); cysteinyl-tRNA synthetase, unknown class: BLTE_16070, BLTE_16120.
* L-Glutamine => Glutaminyl-tRNA. ATP + L-Glutamine + tRNA(Gln) <=> AMP + Diphosphate + Glutaminyl-tRNA (R03652, EC 6.1.1.18). Catalysed by glutaminyl-tRNA synthetase: glnS (BLTE_16030).
* Glutaminyl-tRNA => L-Glutamyl-tRNA(Gln). Glutaminyl-tRNA + L-Glutamate + Orthophosphate + ADP <=> L-Glutamyl-tRNA(Gln) + L-Glutamine + ATP + H2O (R03905, EC 6.3.5.7). Catalysed by aspartyl-tRNA(Asn)/glutamyl-tRNA(Gln) amidotransferase subunit A: gatA; aspartyl-tRNA(Asn)/glutamyl-tRNA(Gln) amidotransferase subunit B: gatB; aspartyl-tRNA(Asn)/glutamyl-tRNA(Gln) amidotransferase subunit C: gatC.
* Glycine => Glycyl-tRNA(Gly). ATP + Glycine + tRNA(Gly) <=> AMP + Diphosphate + Glycyl-tRNA(Gly) (R03654, EC 6.1.1.14). Catalysed by glycyl-tRNA synthetase alpha chain: glyQ (BLTE_24650); glycyl-tRNA synthetase beta chain: BLTE_24630.
* L-Histidine => L-Histidyl-tRNA(His). ATP + L-Histidine + tRNA(His) <=> AMP + Diphosphate + L-Histidyl-tRNA(His) (R03655, EC 6.1.1.21). Catalysed by histidyl-tRNA synthetase: hisS (BLTE_01540).
* L-Isoleucine => L-Isoleucyl-tRNA(Ile). ATP + L-Isoleucine + tRNA(Ile) <=> AMP + Diphosphate + L-Isoleucyl-tRNA(Ile) (R03656, EC 6.1.1.5). Catalysed by isoleucyl-tRNA synthetase: ileS (BLTE_01630).
* L-Leucine => L-Leucyl-tRNA. ATP + L-Leucine + tRNA(Leu) <=> AMP + Diphosphate + L-Leucyl-tRNA (R03657, EC 6.1.1.4). Catalysed by leucyl-tRNA synthetase: leuS (BLTE_32620).
* L-Lysine => L-Lysyl-tRNA. ATP + L-Lysine + tRNA(Lys) <=> AMP + Diphosphate + L-Lysyl-tRNA (R03658, EC 6.1.1.6). Catalysed by lysyl-tRNA synthetase, class I: lysS (BLTE_31930).
* L-Methionine => L-Methionyl-tRNA. ATP + L-Methionine + tRNA(Met) <=> AMP + Diphosphate + L-Methionyl-tRNA (R03659, EC 6.1.1.10). Catalysed by methionyl-tRNA synthetase: metG (BLTE_14600).
* L-Methionyl-tRNA + 10-Formyltetrahydrofolate <=> Tetrahydrofolate + N-Formylmethionyl-tRNA (R03940, EC 2.1.2.9). Catalysed by methionyl-tRNA formyltransferase: fmt (BLTE_28840).
* L-Phenylalanine => L-Phenylalanyl-tRNA(Phe). ATP + L-Phenylalanine + tRNA(Phe) <=> AMP + Diphosphate + L-Phenylalanyl-tRNA(Phe) (R03660, EC 6.1.1.20). Catalysed by phenylalanyl-tRNA synthetase alpha chain: pheS (BLTE_28050); phenylalanyl-tRNA synthetase beta chain: pheT (BLTE_28070).
* L-Proline => L-Prolyl-tRNA(Pro). ATP + L-Proline + tRNA(Pro) <=> AMP + Diphosphate + L-Prolyl-tRNA(Pro) (R03661, EC 6.1.1.15). Catalysed by prolyl-tRNA synthetase: proS (BLTE_09290).
* L-Serine => L-Seryl-tRNA(Ser). ATP + L-Serine + tRNA(Ser) <=> AMP + Diphosphate + L-Seryl-tRNA(Ser) (R03662, EC 6.1.1.11). Catalysed by seryl-tRNA synthetase: serS (BLTE_13880).
* L-Threonine => L-Threonyl-tRNA(Thr). ATP + L-Threonine + tRNA(Thr) <=> AMP + Diphosphate + L-Threonyl-tRNA(Thr) (R03663, EC 6.1.1.3). Catalysed by threonyl-tRNA synthetase: thrS (BLTE_18070).
* L-Tryptophan => L-Tryptophanyl-tRNA(Trp). ATP + L-Tryptophan + tRNA(Trp) <=> AMP + Diphosphate + L-Tryptophanyl-tRNA(Trp) (R03664, EC 6.1.1.2). Catalysed by tryptophanyl-tRNA synthetase: trpS (BLTE_24820).
* L-Valine => L-Valyl-tRNA(Val). ATP + L-Valine + tRNA(Val) <=> AMP + Diphosphate + L-Valyl-tRNA(Val) (R03665, EC 6.1.1.9). Catalysed by valyl-tRNA synthetase: valS (BLTE_12120).
* L-Aspartate => L-Aspartyl-tRNA(Asp). tRNA(Asp) + L-Aspartate + ATP <=> L-Aspartyl-tRNA(Asp) + Diphosphate + AMP (R05577, EC 6.1.1.12). Catalysed by aspartyl-tRNA synthetase: aspS (BLTE_21280).
* L-Glutamate => L-Glutamyl-tRNA(Glu). tRNA(Glu) + L-Glutamate + ATP <=> L-Glutamyl-tRNA(Glu) + Diphosphate + AMP (R05578, EC 6.1.1.17). Catalysed by glutamyl-tRNA synthetase: gltX_1 (BLTE_16040).
* L-Serine => L-Seryl-tRNA(Sec). ATP + L-Serine + tRNA(Sec) <=> AMP + Diphosphate + L-Seryl-tRNA(Sec) (R08218, EC 6.1.1.11). Catalysed by seryl-tRNA synthetase: serS.

Other genes on the map:
* BLTE_t00020: tRNA-Ala [K14218]
* BLTE_t00040: tRNA-Ala [K14218]
* BLTE_t00500: tRNA-Ala [K14218]
* BLTE_t00550: tRNA-Ala [K14218]
* BLTE_t00120: tRNA-Arg [K14219]
* BLTE_t00180: tRNA-Arg [K14219]
* BLTE_t00510: tRNA-Arg [K14219]
* BLTE_t00540: tRNA-Arg [K14219]
* BLTE_t00190: tRNA-Asn [K14220]
* BLTE_t00140: tRNA-Asp [K14221]
* BLTE_t00110: tRNA-Cys [K14222]
* BLTE_t00350: tRNA-Gln [K14223]
* BLTE_t00420: tRNA-Gln [K14223]
* BLTE_t00130: tRNA-Glu [K14224]
* BLTE_t00410: tRNA-Glu [K14224]
* BLTE_t00250: tRNA-Gly [K14225]
* BLTE_t00430: tRNA-Gly [K14225]
* BLTE_t00490: tRNA-Gly [K14225]
* BLTE_t00050: tRNA-His [K14226]
* BLTE_t00010: tRNA-Ile [K14227]
* BLTE_t00030: tRNA-Ile [K14227]
* BLTE_t00070: tRNA-Leu [K14228]
* BLTE_t00150: tRNA-Leu [K14228]
* BLTE_t00310: tRNA-Leu [K14228]
* BLTE_t00380: tRNA-Leu [K14228]
* BLTE_t00560: tRNA-Leu [K14228]
* BLTE_t00220: tRNA-Lys [K14229]
* BLTE_t00300: tRNA-Lys [K14229]
* BLTE_t00090: tRNA-Met [K14230]
* BLTE_t00200: tRNA-Met [K14230]
* BLTE_t00450: tRNA-Met [K14230]
* BLTE_t00390: tRNA-Phe [K14231]
* BLTE_t00170: tRNA-Pro [K14232]
* BLTE_t00340: tRNA-Pro [K14232]
* BLTE_t00400: tRNA-Pro [K14232]
* BLTE_t00080: tRNA-Ser [K14233]
* BLTE_t00270: tRNA-Ser [K14233]
* BLTE_t00280: tRNA-Ser [K14233]
* BLTE_t00520: tRNA-Ser [K14233]
* BLTE_t00230: tRNA-Thr [K14234]
* BLTE_t00460: tRNA-Thr [K14234]
* BLTE_t00530: tRNA-Thr [K14234]
* BLTE_t00320: tRNA-Trp [K14235]
* BLTE_t00240: tRNA-Tyr [K14236]
* BLTE_t00160: tRNA-Val [K14237]
* BLTE_t00370: tRNA-Val [K14237]
* BLTE_t00470: tRNA-Val [K14237]
* BLTE_t00480: tRNA-Val [K14237]

This pathway is Aminoacyl-tRNA biosynthesis - Blastochloris tepida.
KEGG pathway blag00970
Class: Genetic Information Processing > Translation
